Starch and sucrose metabolism in Flavobacterium frigidarium
Subsystem of Flavobacterium_frigidarium_S25_bc21__testmultiplegenomes.RAST.fbamodel (TheMEMOLab/SalmonMicrobialGenomeAtlas_SMGA), a genome-scale metabolic model of Flavobacterium frigidarium. It holds 7 reactions and 8 genes.
The model file names no subsystems; reactions are grouped by the subsystem or pathway that their identifiers have in BiGG, VMH, KEGG or MetaCyc, so a group may be only a fragment of its pathway.

1. Maltose phosphate 1 beta D glucosyltransferase (rxn01132_c0), EC 2.4.1.8
   Phosphate + Maltose <-> D-Glucose + beta-D-Glucose 1-phosphate  (cytosol_0)
   Genes: Flavobacterium_frigidarium_S25_bc21__testmultiplegenomes.RAST.CDS.1310

2. alpha,alpha-Trehalose:orthophosphate beta-D-glucosyltransferase (rxn01966_c0), EC 2.4.1.64
   Phosphate + TRHL <-> D-Glucose + beta-D-Glucose 1-phosphate  (cytosol_0)
   Genes: Flavobacterium_frigidarium_S25_bc21__testmultiplegenomes.RAST.CDS.1310

3. beta-D-Glucose 1-phosphate 1,6-phosphomutase (rxn01967_c0), EC 5.4.2.6
   beta-D-Glucose 1-phosphate <-> beta-D-Glucose 6-phosphate  (cytosol_0)
   Genes: Flavobacterium_frigidarium_S25_bc21__testmultiplegenomes.RAST.CDS.1309

4. Trehalose-6-phosphate phosphohydrolase (rxn02004_c0), EC 3.1.3.12
   H2O + Trehalose 6-phosphate -> Phosphate + TRHL  (cytosol_0)
   Genes: Flavobacterium_frigidarium_S25_bc21__testmultiplegenomes.RAST.CDS.116

5. cellobiose glucohydrolase (rxn00222_c0), EC 3.2.1.21, 3.2.1.74
   H2O + CELB -> 2 D-Glucose  (cytosol_0)
   Genes: Flavobacterium_frigidarium_S25_bc21__testmultiplegenomes.RAST.CDS.2834 or Flavobacterium_frigidarium_S25_bc21__testmultiplegenomes.RAST.CDS.2648 or Flavobacterium_frigidarium_S25_bc21__testmultiplegenomes.RAST.CDS.2275

6. sucrose phosphate alpha D glucosyltransferase (rxn00577_c0), EC 2.4.1.7
   Phosphate + Sucrose <-> D-Fructose + Glucose-1-phosphate  (cytosol_0)
   Genes: Flavobacterium_frigidarium_S25_bc21__testmultiplegenomes.RAST.CDS.2144

7. ATP alpha D glucose 1 phosphate adenylyltransferase (rxn00695_c0), EC 2.7.7.27
   ATP + Glucose-1-phosphate -> PPi + ADPglucose  (cytosol_0)
   Genes: Flavobacterium_frigidarium_S25_bc21__testmultiplegenomes.RAST.CDS.3214

Genes: Flavobacterium_frigidarium_S25_bc21__testmultiplegenomes.RAST.CDS.3214, Flavobacterium_frigidarium_S25_bc21__testmultiplegenomes.RAST.CDS.1310, Flavobacterium_frigidarium_S25_bc21__testmultiplegenomes.RAST.CDS.116, Flavobacterium_frigidarium_S25_bc21__testmultiplegenomes.RAST.CDS.1309, Flavobacterium_frigidarium_S25_bc21__testmultiplegenomes.RAST.CDS.2834, Flavobacterium_frigidarium_S25_bc21__testmultiplegenomes.RAST.CDS.2648, Flavobacterium_frigidarium_S25_bc21__testmultiplegenomes.RAST.CDS.2275, Flavobacterium_frigidarium_S25_bc21__testmultiplegenomes.RAST.CDS.2144